LOC106318276 targets
Brassica oleracea, PlantRegMap

Product: trihelix transcription factor ASIL2
Method: promoter motif matches that lie in conserved elements or pass the FunTFBS conservation filter

Targets with a functional binding site (FunTFBS) (361):
LOC106292629, LOC106292682, LOC106292820, LOC106293031, LOC106293032, LOC106293153, LOC106293327, LOC106293563, LOC106293590, LOC106293624, LOC106294104, LOC106294117, LOC106294479, LOC106294565, LOC106294806, LOC106294807, LOC106294816, LOC106294948, LOC106295025, LOC106295044, LOC106295058, LOC106295279, LOC106295381, LOC106295382, LOC106295553,
LOC106295622, LOC106295638, LOC106295688, LOC106296178, LOC106296221, LOC106296288, LOC106296471, LOC106296493, LOC106296494, LOC106296602, LOC106296777, LOC106296822, LOC106297307, LOC106297702, LOC106298064, LOC106298068, LOC106298271, LOC106298405, LOC106298459, LOC106298465, LOC106298591, LOC106298628, LOC106298718, LOC106298774, LOC106299256,
LOC106299366, LOC106299575, LOC106299716, LOC106300130, LOC106300150, LOC106300224, LOC106300301, LOC106300405, LOC106300589, LOC106300609, LOC106301113, LOC106301743, LOC106301840, LOC106301868, LOC106301903, LOC106301983, LOC106302017, LOC106302021, LOC106302421, LOC106302719, LOC106303103, LOC106303207, LOC106303637, LOC106303644, LOC106303654,
LOC106303700, LOC106303759, LOC106304041, LOC106304042, LOC106304077, LOC106304183, LOC106304247, LOC106304266, LOC106304272, LOC106304360, LOC106304526, LOC106304539, LOC106304708, LOC106304895, LOC106305535, LOC106305688, LOC106305837, LOC106305864, LOC106305977, LOC106306143, LOC106306675, LOC106307041, LOC106307105, LOC106307291, LOC106307306,
LOC106307365, LOC106307479, LOC106307525, LOC106307592, LOC106307893, LOC106307894, LOC106307901, LOC106307948, LOC106308076, LOC106308082, LOC106308303, LOC106308552, LOC106308818, LOC106309465, LOC106309491, LOC106309521, LOC106309562, LOC106309608, LOC106309669, LOC106310594, LOC106310667, LOC106311130, LOC106311364, LOC106311385, LOC106311412,
LOC106311515, LOC106311597, LOC106311629, LOC106311662, LOC106311688, LOC106311691, LOC106311706, LOC106311756, LOC106311769, LOC106312566, LOC106312568, LOC106312611, LOC106312663, LOC106312933, LOC106313004, LOC106313344, LOC106313424, LOC106313537, LOC106313538, LOC106313648, LOC106314000, LOC106314111, LOC106314155, LOC106314238, LOC106314372,
LOC106315298, LOC106315398, LOC106315442, LOC106315522, LOC106315547, LOC106315600, LOC106315647, LOC106315736, LOC106315775, LOC106315821, LOC106315946, LOC106316378, LOC106316459, LOC106316777, LOC106316815, LOC106316825, LOC106317078, LOC106317175, LOC106317231, LOC106317505, LOC106317624, LOC106317730, LOC106317763, LOC106317907, LOC106317923,
LOC106317924, LOC106318044, LOC106318260, LOC106318479, LOC106318787, LOC106318860, LOC106318977, LOC106319024, LOC106319038, LOC106319215, LOC106319258, LOC106319267, LOC106319448, LOC106319492, LOC106319677, LOC106319697, LOC106319814, LOC106320147, LOC106320154, LOC106320160, LOC106320686, LOC106320765, LOC106320791, LOC106320844, LOC106321246,
LOC106321545, LOC106322693, LOC106322920, LOC106323164, LOC106323233, LOC106323237, LOC106323411, LOC106323413, LOC106323943, LOC106324216, LOC106324278, LOC106324882, LOC106325000, LOC106325170, LOC106325255, LOC106325356, LOC106325505, LOC106325895, LOC106326716, LOC106326774, LOC106326842, LOC106326908, LOC106327049, LOC106327105, LOC106327109,
LOC106327228, LOC106327327, LOC106327341, LOC106327367, LOC106327462, LOC106327604, LOC106327639, LOC106327923, LOC106327971, LOC106328097, LOC106328194, LOC106328476, LOC106328773, LOC106328810, LOC106328963, LOC106329002, LOC106329068, LOC106329211, LOC106329360, LOC106329365, LOC106329367, LOC106329427, LOC106329628, LOC106329683, LOC106330179,
LOC106330187, LOC106330188, LOC106330758, LOC106330868, LOC106330946, LOC106330950, LOC106330974, LOC106331413, LOC106331487, LOC106331491, LOC106331631, LOC106331636, LOC106331702, LOC106331745, LOC106331792, LOC106331839, LOC106331879, LOC106331922, LOC106332311, LOC106332412, LOC106332752, LOC106332755, LOC106332814, LOC106333149, LOC106333154,
LOC106333284, LOC106333385, LOC106333418, LOC106333540, LOC106333613, LOC106334219, LOC106334261, LOC106334379, LOC106334479, LOC106334502, LOC106334579, LOC106334598, LOC106334601, LOC106334841, LOC106334902, LOC106335164, LOC106335282, LOC106335334, LOC106335539, LOC106335625, LOC106335730, LOC106335760, LOC106335939, LOC106336171, LOC106336232,
LOC106336251, LOC106336272, LOC106336394, LOC106336418, LOC106336648, LOC106336720, LOC106337054, LOC106337099, LOC106337104, LOC106337128, LOC106337179, LOC106337338, LOC106337354, LOC106337376, LOC106337378, LOC106337587, LOC106337690, LOC106338537, LOC106338595, LOC106338758, LOC106338805, LOC106338809, LOC106339066, LOC106339177, LOC106339652,
LOC106339894, LOC106339967, LOC106340068, LOC106340639, LOC106341156, LOC106341237, LOC106341969, LOC106342132, LOC106342378, LOC106342930, LOC106342985, LOC106343034, LOC106343122, LOC106343200, LOC106343442, LOC106343519, LOC106343544, LOC106343616, LOC106343657, LOC106343817, LOC106343848, LOC106343937, LOC106344393, LOC106344572, LOC106344717,
orf113b, TRNAD-GUC, TRNAF-GAA, TRNAK-UUU, TRNAP-UGG, TRNAS-GCU, TRNAT-CGU, TRNAV-CAC, trnH, trnI, trnS

Targets with a motif in a conserved element (1166):
LOC106292196, LOC106292268, LOC106292317, LOC106292339, LOC106292369, LOC106292507, LOC106292528, LOC106292531, LOC106292538, LOC106292543, LOC106292554, LOC106292571, LOC106292586, LOC106292591, LOC106292593, LOC106292616, LOC106292647, LOC106292648, LOC106292654, LOC106292671, LOC106292672, LOC106292674, LOC106292675, LOC106292676, LOC106292722,
LOC106292725, LOC106292819, LOC106292856, LOC106292966, LOC106292975, LOC106293015, LOC106293021, LOC106293163, LOC106293182, LOC106293392, LOC106293409, LOC106293457, LOC106293507, LOC106293530, LOC106293687, LOC106293793, LOC106293846, LOC106293938, LOC106293941, LOC106293943, LOC106294090, LOC106294098, LOC106294100, LOC106294101, LOC106294166,
LOC106294180, LOC106294235, LOC106294287, LOC106294352, LOC106294464, LOC106294566, LOC106294568, LOC106294579, LOC106294587, LOC106294657, LOC106294670, LOC106294698, LOC106294753, LOC106294755, LOC106294787, LOC106294833, LOC106294911, LOC106294926, LOC106294936, LOC106294953, LOC106294972, LOC106294980, LOC106295022, LOC106295029, LOC106295120,
LOC106295123, LOC106295142, LOC106295184, LOC106295195, LOC106295234, LOC106295262, LOC106295301, LOC106295317, LOC106295329, LOC106295377, LOC106295441, LOC106295486, LOC106295513, LOC106295569, LOC106295608, LOC106295614, LOC106295663, LOC106295708, LOC106295758, LOC106295768, LOC106295791, LOC106295849, LOC106295870, LOC106295905, LOC106295971,
LOC106295994, LOC106296005, LOC106296102, LOC106296137, LOC106296186, LOC106296206, LOC106296216, LOC106296237, LOC106296245, LOC106296318, LOC106296420, LOC106296451, LOC106296472, LOC106296473, LOC106296489, LOC106296548, LOC106296552, LOC106296556, LOC106296562, LOC106296563, LOC106296580, LOC106296663, LOC106296688, LOC106296714, LOC106296722,
LOC106296733, LOC106296869, LOC106296912, LOC106296934, LOC106296962, LOC106296969, LOC106297028, LOC106297140, LOC106297233, LOC106297331, LOC106297339, LOC106297349, LOC106297660, LOC106297717, LOC106297772, LOC106297867, LOC106297892, LOC106297903, LOC106297908, LOC106297928, LOC106297969, LOC106298161, LOC106298163, LOC106298178, LOC106298204,
LOC106298228, LOC106298253, LOC106298286, LOC106298298, LOC106298307, LOC106298372, LOC106298477, LOC106298573, LOC106298695, LOC106298737, LOC106299067, LOC106299136, LOC106299164, LOC106299287, LOC106299301, LOC106299329, LOC106299418, LOC106299438, LOC106299506, LOC106299521, LOC106299544, LOC106299550, LOC106299580, LOC106299755, LOC106299777,
LOC106299784, LOC106299821, LOC106299905, LOC106299918, LOC106299931, LOC106300009, LOC106300070, LOC106300096, LOC106300110, LOC106300121, LOC106300164, LOC106300165, LOC106300185, LOC106300216, LOC106300217, LOC106300239, LOC106300241, LOC106300248, LOC106300277, LOC106300327, LOC106300338, LOC106300362, LOC106300372, LOC106300383, LOC106300414,
LOC106300447, LOC106300449, LOC106300507, LOC106300540, LOC106300580, LOC106300735, LOC106300831, LOC106300834, LOC106300876, LOC106300897, LOC106300938, LOC106300942, LOC106300957, LOC106301058, LOC106301077, LOC106301109, LOC106301172, LOC106301189, LOC106301237, LOC106301241, LOC106301281, LOC106301314, LOC106301337, LOC106301342, LOC106301399,
LOC106301411, LOC106301441, LOC106301444, LOC106301457, LOC106301467, LOC106301478, LOC106301501, LOC106301528, LOC106301533, LOC106301602, LOC106301613, LOC106301619, LOC106301663, LOC106301683, LOC106301729, LOC106301771, LOC106301833, LOC106301905, LOC106302107, LOC106302116, LOC106302228, LOC106302412, LOC106302509, LOC106302538, LOC106302727,
LOC106302878, LOC106302914, LOC106302935, LOC106302996, LOC106303054, LOC106303100, LOC106303273, LOC106303311, LOC106303409, LOC106303510, LOC106303565, LOC106303608, LOC106303615, LOC106303677, LOC106303721, LOC106303723, LOC106303783, LOC106303843, LOC106303862, LOC106303906, LOC106303918, LOC106303921, LOC106303976, LOC106304032, LOC106304035,
LOC106304095, LOC106304103, LOC106304114, LOC106304134, LOC106304151, LOC106304208, LOC106304271, LOC106304347, LOC106304381, LOC106304503, LOC106304517, LOC106304524, LOC106304623, LOC106304771, LOC106304840, LOC106305100, LOC106305136, LOC106305272, LOC106305351, LOC106305407, LOC106305510, LOC106305599, LOC106305641, LOC106305710, LOC106305733,
LOC106305735, LOC106305737, LOC106305738, LOC106305786, LOC106305808, LOC106305835, LOC106305894, LOC106305902, LOC106305930, LOC106305946, LOC106305957, LOC106305962, LOC106305967, LOC106305979, LOC106305983, LOC106306000, LOC106306026, LOC106306027, LOC106306099, LOC106306121, LOC106306125, LOC106306147, LOC106306170, LOC106306198, LOC106306213,
LOC106306216, LOC106306250, LOC106306293, LOC106306364, LOC106306416, LOC106306454, LOC106306455, LOC106306469, LOC106306546, LOC106306572, LOC106306590, LOC106306603, LOC106306612, LOC106306629, LOC106306673, LOC106306713, LOC106306730, LOC106306737, LOC106306759, LOC106306808, LOC106306836, LOC106306841, LOC106306888, LOC106306898, LOC106306965,
LOC106306969, LOC106306975, LOC106306993, LOC106307056, LOC106307116, LOC106307127, LOC106307214, LOC106307332, LOC106307337, LOC106307410, LOC106307436, LOC106307490, LOC106307523, LOC106307532, LOC106307558, LOC106307653, LOC106307665, LOC106307674, LOC106307739, LOC106307751, LOC106307756, LOC106307818, LOC106307847, LOC106307850, LOC106307865,
LOC106307871, LOC106307907, LOC106307957, LOC106307959, LOC106307995, LOC106308005, LOC106308110, LOC106308155, LOC106308157, LOC106308342, LOC106308378, LOC106308436, LOC106308572, LOC106308733, LOC106308767, LOC106308777, LOC106309210, LOC106309431, LOC106309476, LOC106309487, LOC106309492, LOC106309517, LOC106309544, LOC106309576, LOC106309579,
LOC106309625, LOC106309681, LOC106309687, LOC106309734, LOC106309783, LOC106309797, LOC106309825, LOC106309856, LOC106309866, LOC106309884, LOC106309899, LOC106309908, LOC106309938, LOC106309992, LOC106310003, LOC106310059, LOC106310066, LOC106310071, LOC106310086, LOC106310089, LOC106310103, LOC106310105, LOC106310109, LOC106310111, LOC106310126,
LOC106310141, LOC106310143, LOC106310169, LOC106310275, LOC106310350, LOC106310384, LOC106310490, LOC106310523, LOC106310531, LOC106310558, LOC106310629, LOC106310749, LOC106310760, LOC106310775, LOC106310782, LOC106310804, LOC106310843, LOC106310856, LOC106310869, LOC106310970, LOC106311002, LOC106311043, LOC106311259, LOC106311301, LOC106311347,
LOC106311406, LOC106311465, LOC106311481, LOC106311497, LOC106311500, LOC106311526, LOC106311544, LOC106311565, LOC106311664, LOC106311704, LOC106311705, LOC106311707, LOC106311718, LOC106311722, LOC106311768, LOC106311840, LOC106311842, LOC106311845, LOC106311906, LOC106311907, LOC106311926, LOC106311938, LOC106311941, LOC106311943, LOC106311945,
LOC106311948, LOC106311981, LOC106311994, LOC106312104, LOC106312136, LOC106312137, LOC106312152, LOC106312178, LOC106312203, LOC106312249, LOC106312292, LOC106312382, LOC106312423, LOC106312453, LOC106312460, LOC106312480, LOC106312516, LOC106312543, LOC106312555, LOC106312606, LOC106312633, LOC106312637, LOC106312646, LOC106312686, LOC106312693,
LOC106312719, LOC106312761, LOC106312815, LOC106312819, LOC106312847, LOC106312874, LOC106313022, LOC106313040, LOC106313042, LOC106313167, LOC106313229, LOC106313271, LOC106313284, LOC106313307, LOC106313330, LOC106313377, LOC106313381, LOC106313417, LOC106313420, LOC106313426, LOC106313444, LOC106313515, LOC106313521, LOC106313530, LOC106313563,
LOC106313569, LOC106313610, LOC106313691, LOC106313700, LOC106313819, LOC106313842, LOC106313887, LOC106313933, LOC106314043, LOC106314092, LOC106314494, LOC106314535, LOC106314536, LOC106314552, LOC106314577, LOC106314617, LOC106314880, LOC106314883, LOC106314911, LOC106314975, LOC106315084, LOC106315124, LOC106315173, LOC106315174, LOC106315175,
LOC106315286, LOC106315302, LOC106315307, LOC106315384, LOC106315416, LOC106315476, LOC106315487, LOC106315502, LOC106315521, LOC106315585, LOC106315633, LOC106315638, LOC106315687, LOC106315723, LOC106315726, LOC106315746, LOC106315768, LOC106315798, LOC106315803, LOC106315812, LOC106315814, LOC106315848, LOC106315856, LOC106315859, LOC106315868,
LOC106315884, LOC106315949, LOC106316057, LOC106316078, LOC106316092, LOC106316094, LOC106316115, LOC106316166, LOC106316180, LOC106316200, LOC106316208, LOC106316243, LOC106316398, LOC106316407, LOC106316661, LOC106316709, LOC106316791, LOC106316954, LOC106316966, LOC106316992, LOC106317057, LOC106317091, LOC106317412, LOC106317572, LOC106317722,
LOC106317743, LOC106317783, LOC106317805, LOC106317818, LOC106317832, LOC106317836, LOC106317869, LOC106317873, LOC106317895, LOC106317901, LOC106317925, LOC106317935, LOC106317978, LOC106317989, LOC106318045, LOC106318049, LOC106318089, LOC106318097, LOC106318100, LOC106318125, LOC106318146, LOC106318189, LOC106318249, LOC106318308, LOC106318313,
LOC106318314, LOC106318319, LOC106318329, LOC106318334, LOC106318339, LOC106318413, LOC106318429, LOC106318521, LOC106318549, LOC106318550, LOC106318567, LOC106318592, LOC106318625, LOC106318648, LOC106318684, LOC106318737, LOC106318748, LOC106318762, LOC106318776, LOC106318819, LOC106318865, LOC106318894, LOC106318914, LOC106318921, LOC106318954,
LOC106319046, LOC106319054, LOC106319093, LOC106319094, LOC106319165, LOC106319167, LOC106319205, LOC106319229, LOC106319238, LOC106319248, LOC106319260, LOC106319303, LOC106319311, LOC106319333, LOC106319344, LOC106319385, LOC106319423, LOC106319443, LOC106319456, LOC106319467, LOC106319480, LOC106319573, LOC106319658, LOC106319764, LOC106319782,
LOC106320079, LOC106320108, LOC106320206, LOC106320214, LOC106320215, LOC106320264, LOC106320353, LOC106320422, LOC106320562, LOC106320748, LOC106320796, LOC106320837, LOC106320980, LOC106321048, LOC106321049, LOC106321094, LOC106321172, LOC106321224, LOC106321272, LOC106321863, LOC106322048, LOC106322443, LOC106322525, LOC106322536, LOC106322567,
LOC106322634, LOC106322712, LOC106322721, LOC106322746, LOC106322778, LOC106322785, LOC106322862, LOC106322896, LOC106322967, LOC106323074, LOC106323138, LOC106323232, LOC106323259, LOC106323285, LOC106323462, LOC106323521, LOC106323727, LOC106323828, LOC106323909, LOC106323915, LOC106323937, LOC106323974, LOC106324051, LOC106324205, LOC106324210,
LOC106324226, LOC106324377, LOC106324538, LOC106324576, LOC106324582, LOC106324588, LOC106324603, LOC106324650, LOC106324688, LOC106324742, LOC106324745, LOC106324759, LOC106324785, LOC106324872, LOC106324917, LOC106325037, LOC106325049, LOC106325051, LOC106325137, LOC106325146, LOC106325178, LOC106325187, LOC106325249, LOC106325273, LOC106325289,
LOC106325321, LOC106325370, LOC106325403, LOC106325572, LOC106325591, LOC106325809, LOC106325863, LOC106325932, LOC106325999, LOC106326050, LOC106326159, LOC106326166, LOC106326233, LOC106326256, LOC106326439, LOC106326454, LOC106326489, LOC106326578, LOC106326717, LOC106326718, LOC106326797, LOC106326915, LOC106326941, LOC106326943, LOC106326970,
LOC106326975, LOC106326976, LOC106327005, LOC106327038, LOC106327063, LOC106327079, LOC106327108, LOC106327111, LOC106327169, LOC106327209, LOC106327289, LOC106327292, LOC106327294, LOC106327350, LOC106327352, LOC106327392, LOC106327521, LOC106327523, LOC106327564, LOC106327618, LOC106327687, LOC106327743, LOC106327779, LOC106327819, LOC106327826,
LOC106327867, LOC106327874, LOC106327896, LOC106327982, LOC106327995, LOC106328081, LOC106328115, LOC106328116, LOC106328130, LOC106328162, LOC106328285, LOC106328309, LOC106328379, LOC106328401, LOC106328404, LOC106328421, LOC106328438, LOC106328505, LOC106328525, LOC106328548, LOC106328600, LOC106328671, LOC106328693, LOC106328717, LOC106328719,
LOC106328811, LOC106328818, LOC106328841, LOC106328850, LOC106328865, LOC106328945, LOC106328964, LOC106329053, LOC106329090, LOC106329096, LOC106329104, LOC106329114, LOC106329128, LOC106329172, LOC106329210, LOC106329248, LOC106329335, LOC106329482, LOC106329551, LOC106329575, LOC106329662, LOC106329764, LOC106329787, LOC106329853, LOC106329913,
LOC106330062, LOC106330093, LOC106330099, LOC106330162, LOC106330169, LOC106330285, LOC106330290, LOC106330447, LOC106330455, LOC106330540, LOC106330788, LOC106330901, LOC106330909, LOC106331024, LOC106331029, LOC106331061, LOC106331082, LOC106331083, LOC106331230, LOC106331237, LOC106331264, LOC106331308, LOC106331323, LOC106331358, LOC106331369,
LOC106331388, LOC106331484, LOC106331579, LOC106331593, LOC106331595, LOC106331597, LOC106331691, LOC106331829, LOC106331884, LOC106331911, LOC106331944, LOC106331992, LOC106332058, LOC106332090, LOC106332194, LOC106332208, LOC106332291, LOC106332303, LOC106332325, LOC106332409, LOC106332433, LOC106332646, LOC106332677, LOC106332812, LOC106332853,
LOC106332921, LOC106332932, LOC106333075, LOC106333141, LOC106333176, LOC106333226, LOC106333282, LOC106333339, LOC106333359, LOC106333379, LOC106333401, LOC106333463, LOC106333475, LOC106333511, LOC106333547, LOC106333563, LOC106333570, LOC106333583, LOC106333864, LOC106333940, LOC106333941, LOC106333961, LOC106333984, LOC106334126, LOC106334387,
LOC106334453, LOC106334458, LOC106334460, LOC106334471, LOC106334489, LOC106334491, LOC106334497, LOC106334534, LOC106334535, LOC106334540, LOC106334564, LOC106334578, LOC106334624, LOC106334712, LOC106334719, LOC106334721, LOC106334731, LOC106334768, LOC106334793, LOC106334805, LOC106334856, LOC106334942, LOC106334979, LOC106334996, LOC106335046,
LOC106335064, LOC106335067, LOC106335072, LOC106335114, LOC106335165, LOC106335186, LOC106335228, LOC106335244, LOC106335284, LOC106335301, LOC106335304, LOC106335309, LOC106335320, LOC106335331, LOC106335361, LOC106335369, LOC106335377, LOC106335379, LOC106335494, LOC106335542, LOC106335569, LOC106335653, LOC106335713, LOC106335714, LOC106335720,
LOC106335726, LOC106335749, LOC106335767, LOC106335817, LOC106335860, LOC106335883, LOC106335928, LOC106335953, LOC106335960, LOC106336010, LOC106336048, LOC106336092, LOC106336107, LOC106336123, LOC106336172, LOC106336202, LOC106336206, LOC106336234, LOC106336305, LOC106336317, LOC106336478, LOC106336484, LOC106336504, LOC106336510, LOC106336553,
LOC106336584, LOC106336588, LOC106336629, LOC106336776, LOC106336791, LOC106336810, LOC106336836, LOC106337017, LOC106337097, LOC106337118, LOC106337196, LOC106337252, LOC106337291, LOC106337391, LOC106337447, LOC106337471, LOC106337488, LOC106337580, LOC106337627, LOC106337649, LOC106337763, LOC106337820, LOC106337872, LOC106337897, LOC106337962,
LOC106338353, LOC106338414, LOC106338449, LOC106338551, LOC106338556, LOC106338640, LOC106338670, LOC106338746, LOC106338802, LOC106338826, LOC106339018, LOC106339247, LOC106339256, LOC106339281, LOC106339284, LOC106339346, LOC106339394, LOC106339406, LOC106339409, LOC106339468, LOC106339474, LOC106339513, LOC106339531, LOC106339587, LOC106339593,
LOC106339640, LOC106339766, LOC106339793, LOC106339937, LOC106340063, LOC106340080, LOC106340103, LOC106340200, LOC106340332, LOC106340436, LOC106340538, LOC106340568, LOC106340873, LOC106340907, LOC106341048, LOC106341201, LOC106341252, LOC106341270, LOC106341315, LOC106341321, LOC106341434, LOC106341572, LOC106341597, LOC106341598, LOC106341662,
LOC106341671, LOC106341678, LOC106341691, LOC106341692, LOC106341700, LOC106341723, LOC106341725, LOC106341773, LOC106341802, LOC106341867, LOC106341925, LOC106341928, LOC106341960, LOC106342015, LOC106342016, LOC106342021, LOC106342029, LOC106342068, LOC106342104, LOC106342111, LOC106342173, LOC106342301, LOC106342519, LOC106342526, LOC106342541,
LOC106342546, LOC106342603, LOC106342604, LOC106342731, LOC106342745, LOC106342755, LOC106342758, LOC106342819, LOC106342846, LOC106342928, LOC106342961, LOC106343002, LOC106343046, LOC106343108, LOC106343120, LOC106343157, LOC106343254, LOC106343280, LOC106343295, LOC106343364, LOC106343421, LOC106343490, LOC106343510, LOC106343525, LOC106343601,
LOC106343602, LOC106343650, LOC106343683, LOC106343698, LOC106343735, LOC106343783, LOC106343849, LOC106343865, LOC106343869, LOC106343949, LOC106343961, LOC106343969, LOC106343991, LOC106343999, LOC106344044, LOC106344052, LOC106344147, LOC106344282, LOC106344570, LOC106344584, LOC106344592, LOC106344736, LOC106344828, LOC106344884, LOC106344935,
LOC106344980, LOC106345027, LOC106345125, LOC106345138, orf106b, TRNAA-AGC, TRNAA-UGC, TRNAE-CUC, TRNAG-GCC, TRNAG-UCC, TRNAI-UAU, TRNAK-CUU, TRNAL-AAG, TRNAL-CAG, TRNAS-CGA, TRNAV-AAC
